Bacteroides sp. CACC 737
========================

Carbohydrate-active enzymes of this genome, by CAZy family (locus or protein name [GenBank protein]).
Taxonomy ID: 2755405
Lineage: cellular organisms; Bacteria; Pseudomonadati; FCB group; Bacteroidota/Chlorobiota group; Bacteroidota; Bacteroidia; Bacteroidales; Bacteroidaceae; Bacteroides; unclassified Bacteroides
Glycoside Hydrolases (GH) in 164 proteins; GlycosylTransferases (GT) in 68 proteins; Polysaccharide Lyases (PL) in 4 proteins; Carbohydrate Esterases (CE) in 10 proteins; Carbohydrate-Binding Modules (CBM) in 14 proteins

GH2
  H1A11_05870 [QMI81387.1]
  H1A11_16050 [QMI79934.1]
  H1A11_14035 [QMI79562.1]
  H1A11_12475 [QMI79284.1]
  H1A11_10070 [QMI78851.1]
  H1A11_02170 [QMI80716.1]
  H1A11_12110 [QMI79220.1]
  H1A11_16910 [QMI80092.1]
  H1A11_13370 [QMI79437.1]
  H1A11_13990 [QMI79553.1]
  H1A11_14025 (fragment) [QMI79560.1]
  H1A11_12470 [QMI79283.1]
  H1A11_12650 [QMI79316.1]
  H1A11_14385 [QMI79624.1]
GH2+CBM32
  H1A11_15880 [QMI79900.1]
GH3
  H1A11_16700 [QMI80056.1]
  H1A11_10045 [QMI78846.1]
  H1A11_16915 [QMI80093.1]
  H1A11_13400 [QMI79443.1]
  H1A11_14115 (BglX) [QMI79576.1]
  H1A11_15945 [QMI79913.1]
  H1A11_13405 [QMI79444.1]
  H1A11_03145 (BglX) [QMI80894.1]
  H1A11_16295 [QMI79977.1]
  H1A11_14100 (BglX) [QMI79573.1]
  H1A11_16705 [QMI80057.1]
  H1A11_13920 [QMI79540.1]
  H1A11_14580 (BglX) [QMI79660.1]
  H1A11_12485 [QMI79286.1]
  H1A11_10050 [QMI78847.1]
  H1A11_01080 [QMI82089.1]
GH5
  H1A11_13355 [QMI79434.1]
  H1A11_13350 [QMI79433.1]
  H1A11_16290 [QMI79976.1]
  H1A11_16895 [QMI80089.1]
  H1A11_16070 [QMI79937.1]
  H1A11_14015 [QMI79558.1]
GH9
  H1A11_15345 [QMI79802.1]
GH9+CEnc
  H1A11_01880 [QMI80662.1]
GH13
  H1A11_03210 [QMI80907.1]
  H1A11_17635 [QMI80221.1]
  H1A11_02590 (PulA) [QMI80792.1]
  H1A11_06545 [QMI81508.1]
  H1A11_06525 [QMI81504.1]
GH13+CBM58+GH13
  H1A11_02200 [QMI80721.1]
GH15
  H1A11_06750 [QMI81544.1]
GH16
  H1A11_03135 [QMI80892.1]
GH18
  H1A11_01590 [QMI80610.1]
  H1A11_01560 [QMI80605.1]
  H1A11_11450 [QMI79098.1]
  H1A11_09465 [QMI82040.1]
GH20
  H1A11_11325 [QMI79073.1]
  H1A11_17450 (fragment) [QMI80192.1]
  H1A11_02055 [QMI80694.1]
  H1A11_12260 [QMI79242.1]
GH23
  H1A11_02775 [QMI80824.1]
  H1A11_10505 [QMI78926.1]
GH23+CBM50
  H1A11_00650 [QMI80435.1]
GH24
  H1A11_02480 [QMI80774.1]
  H1A11_08520 [QMI81863.1]
GH25
  H1A11_03680 [QMI80999.1]
GH26
  H1A11_13260 [QMI79418.1]
GH26+CBM112+GH26
  H1A11_13325 [QMI79428.1]
GH27
  H1A11_03540 [QMI80972.1]
GH29
  H1A11_01825 [QMI80651.1]
  H1A11_14040 [QMI79563.1]
  H1A11_14540 [QMI79652.1]
GH30
  H1A11_12980 [QMI79370.1]
GH31
  H1A11_14045 [QMI79564.1]
  H1A11_15335 [QMI79800.1]
  H1A11_15950 [QMI79914.1]
  H1A11_13105 [QMI79389.1]
  H1A11_16905 [QMI80091.1]
GH32
  H1A11_01950 [QMI80674.1]
  H1A11_01945 [QMI80673.1]
  H1A11_01960 [QMI80676.1]
GH36
  H1A11_04385 [QMI81126.1]
GH38
  H1A11_15895 [QMI79903.1]
GH42
  H1A11_14030 [QMI79561.1]
GH43
  H1A11_16100 [QMI79941.1]
  H1A11_15975 [QMI79919.1]
  H1A11_13985 [QMI79552.1]
  H1A11_12630 [QMI79312.1]
  H1A11_16085 [QMI79939.1]
  H1A11_17710 [QMI80231.1]
  H1A11_14090 [QMI79572.1]
  H1A11_17715 [QMI80232.1]
  H1A11_16090 [QMI79940.1]
  H1A11_16080 [QMI79938.1]
  H1A11_12645 [QMI79315.1]
  H1A11_14535 [QMI82207.1]
GH43+CBM6
  H1A11_04010 [QMI81061.1]
GH51
  H1A11_03785 [QMI81020.1]
  H1A11_12115 [QMI82183.1]
GH53
  H1A11_02165 [QMI80715.1]
GH55
  H1A11_11070 [QMI79026.1]
  H1A11_11075 [QMI79027.1]
GH57
  H1A11_01450 [QMI80583.1]
GH63
  H1A11_14390 [QMI79625.1]
  H1A11_12270 [QMI79244.1]
GH65
  H1A11_02150 [QMI80712.1]
  H1A11_17640 [QMI82226.1]
GH73+CBM50
  H1A11_08395 [QMI81840.1]
GH74
  H1A11_12715 [QMI79325.1]
GH76
  H1A11_15905 [QMI79905.1]
  H1A11_12690 [QMI79323.1]
  H1A11_15930 [QMI79910.1]
GH78
  H1A11_16105 [QMI79942.1]
  H1A11_15940 [QMI79912.1]
GH84
  H1A11_11345 [QMI79077.1]
GH88
  H1A11_16430 [QMI80004.1]
  H1A11_13115 [QMI79391.1]
GH89
  H1A11_13085 [QMI79386.1]
  H1A11_13090 [QMI82193.1]
GH92
  H1A11_15825 [QMI79891.1]
  H1A11_01600 [QMI80612.1]
  H1A11_01535 [QMI80600.1]
  H1A11_01565 [QMI80606.1]
  H1A11_13095 [QMI79387.1]
  H1A11_15815 [QMI79889.1]
  H1A11_12635 [QMI79313.1]
  H1A11_13150 [QMI79398.1]
  H1A11_13075 [QMI79384.1]
  H1A11_01520 [QMI80597.1]
  H1A11_15935 [QMI79911.1]
  H1A11_01615 [QMI80615.1]
  H1A11_13080 [QMI79385.1]
  H1A11_12285 [QMI79247.1]
  H1A11_15830 [QMI79892.1]
GH94
  H1A11_13375 [QMI79438.1]
GH95
  H1A11_16920 [QMI80094.1]
GH97
  H1A11_12465 [QMI79282.1]
  H1A11_13385 [QMI79440.1]
  H1A11_15890 [QMI79902.1]
  H1A11_13155 [QMI79399.1]
  H1A11_11510 [QMI79109.1]
  H1A11_03550 [QMI80974.1]
  H1A11_14020 [QMI79559.1]
  H1A11_03160 [QMI80897.1]
  H1A11_13120 [QMI79392.1]
GH105
  H1A11_12510 [QMI79291.1]
GH105+CE12
  H1A11_13070 [QMI82192.1]
GH106
  H1A11_16075 (fragment) [QMI82218.1]
GH109
  H1A11_12565 [QMI79300.1]
GH125
  H1A11_15910 [QMI79906.1]
  H1A11_12265 [QMI79243.1]
  H1A11_12625 [QMI79311.1]
GH127
  H1A11_12120 [QMI79221.1]
GH130
  H1A11_13255 [QMI79417.1]
  H1A11_01610 [QMI80614.1]
GH133
  H1A11_01440 [QMI80581.1]
GH144
  H1A11_14560 [QMI79656.1]
  H1A11_14555 [QMI79655.1]
  H1A11_14125 [QMI79578.1]
  H1A11_14095 [QMI82201.1]
GH158
  H1A11_03140 [QMI80893.1]
GH171
  H1A11_13880 [QMI79532.1]
  H1A11_13840 [QMI79524.1]
GH172
  H1A11_16095 [QMI82219.1]
  H1A11_01955 [QMI80675.1]
GH182
  H1A11_16110 [QMI79943.1]
GT1
  H1A11_06135 [QMI81438.1]
GT2
  H1A11_05375 [QMI81298.1]
  H1A11_07840 [QMI81742.1]
  H1A11_17785 [QMI80241.1]
  H1A11_05820 [QMI81380.1]
  H1A11_13665 [QMI79489.1]
  H1A11_03445 [QMI80954.1]
  H1A11_03100 [QMI80886.1]
  H1A11_08095 [QMI81787.1]
  H1A11_07785 [QMI81731.1]
  H1A11_17790 [QMI80242.1]
  H1A11_16575 [QMI80031.1]
  H1A11_16560 [QMI80028.1]
  H1A11_11935 [QMI79188.1]
  H1A11_17800 [QMI80244.1]
  H1A11_08075 [QMI81783.1]
  H1A11_16520 [QMI80020.1]
  H1A11_13860 [QMI79528.1]
  H1A11_08070 [QMI81782.1]
  H1A11_12010 [QMI79202.1]
  H1A11_08085 [QMI81785.1]
  H1A11_16565 [QMI80029.1]
  H1A11_14995 [QMI79738.1]
  H1A11_04635 [QMI81172.1]
  H1A11_08080 [QMI81784.1]
  H1A11_09150 [QMI81979.1]
  H1A11_09160 [QMI81981.1]
GT2+GT4
  H1A11_16570 [QMI80030.1]
GT3
  H1A11_08185 [QMI81804.1]
GT4
  H1A11_04625 [QMI81170.1]
  H1A11_06185 [QMI81445.1]
  H1A11_05360 [QMI81295.1]
  H1A11_01445 [QMI80582.1]
  H1A11_07790 [QMI81732.1]
  H1A11_16500 [QMI80016.1]
  H1A11_08025 [QMI81775.1]
  H1A11_04605 [QMI81166.1]
  H1A11_07800 [QMI81734.1]
  H1A11_06190 [QMI81446.1]
  H1A11_04665 [QMI81178.1]
  H1A11_07805 [QMI81735.1]
  H1A11_14990 [QMI79737.1]
  H1A11_06210 [QMI82131.1]
  H1A11_09145 [QMI81978.1]
GT5
  H1A11_01460 (fragment) [QMI80585.1]
GT9
  H1A11_16525 [QMI80021.1]
GT14
  H1A11_14975 [QMI79734.1]
GT19
  H1A11_00685 (LpxB) [QMI80442.1]
GT28
  H1A11_14290 (MurG) [QMI79606.1]
GT30
  H1A11_17080 [QMI80123.1]
  H1A11_18510 [QMI82250.1]
GT32
  H1A11_08060 [QMI81780.1]
GT35
  H1A11_08180 [QMI81803.1]
  H1A11_10870 (GlgP) [QMI78988.1]
GT51
  H1A11_04325 (MtgA) [QMI81118.1]
  H1A11_06425 [QMI81490.1]
GT119
  H1A11_18130 (RodA) [QMI80300.1]
  H1A11_14285 [QMI79605.1]
GT122
  H1A11_17780 [QMI80240.1]
  H1A11_04610 [QMI81167.1]
GTnc
  H1A11_16580 [QMI80032.1]
  H1A11_05810 [QMI81378.1]
  H1A11_08020 [QMI81774.1]
  H1A11_04795 [QMI81203.1]
  H1A11_08030 [QMI81776.1]
  H1A11_08315 [QMI81824.1]
  H1A11_05790 [QMI81374.1]
PL8
  H1A11_16355 [QMI79989.1]
  H1A11_16345 [QMI79987.1]
PL17
  H1A11_13110 [QMI79390.1]
PL42
  H1A11_13065 [QMI79383.1]
CE4
  H1A11_15400 [QMI79812.1]
CE7
  H1A11_13360 [QMI79435.1]
  H1A11_12460 [QMI79281.1]
CE11
  H1A11_01190 [QMI80535.1]
CE15
  H1A11_12515 [QMI82187.1]
CE20
  H1A11_15365 [QMI79806.1]
  H1A11_03485 [QMI80961.1]
CE20+GH43+CBM6
  H1A11_14050 [QMI79565.1]
CBM20+CBM20+GH77
  H1A11_11995 [QMI79199.1]
CBM32
  H1A11_17705 [QMI80230.1]
CBM50
  H1A11_07500 [QMI81676.1]
  H1A11_12385 [QMI79266.1]
CBM50+CBM50+CBM50
  H1A11_05605 [QMI81342.1]
CBM51+GH27
  H1A11_03525 [QMI80969.1]
CBMnc
  H1A11_03585 [QMI80981.1]